Bacterial secretion system - Bacillus safensis
KEGG pathway bsaf03070
Organism: Bacillus safensis (Prokaryotes > Bacteria > Bacilli > Bacillus)
Projected from a reference pathway through KEGG orthologs, so not all of it need apply to this organism.
Class: Environmental Information Processing > Membrane transport

Genes:
  BSL056_13200: protein translocase subunit SecDF [K12257]
  BSL056_00660: preprotein translocase subunit SecE [K03073]
  BSL056_16945: preprotein translocase subunit SecG [K03075]
  BSL056_00840: preprotein translocase subunit SecY [K03076]
  BSL056_13225: preprotein translocase subunit YajC [K03210]
  BSL056_11835: OxaA precursor [K03217]
  BSL056_20295: OxaA precursor [K03217]
  BSL056_17625: preprotein translocase subunit SecA [K03070; EC 7.4.2.8]
  BSL056_07765: signal recognition particle-docking protein FtsY [K03110]
  BSL056_07775: signal recognition particle protein [K03106; EC 3.6.5.4]
  BSL056_02925: Sec-independent protein translocase TatA [K03116]
  BSL056_02930: twin arginine-targeting protein translocase TatC [K03118]
